# Fructose and mannose metabolism - Bartonella alsatica
KEGG pathway bals00051
Organism: Bartonella alsatica (Prokaryotes > Bacteria > Alphaproteobacteria > Bartonella)
Projected from a reference pathway through KEGG orthologs, so not all of it need apply to this organism.
Class: Metabolism > Carbohydrate metabolism

Reactions:
* D-Fructose 1,6-bisphosphate => D-Fructose 6-phosphate. D-Fructose 1,6-bisphosphate + H2O <=> D-Fructose 6-phosphate + Orthophosphate (R00762, EC 3.1.3.11). Catalysed by fructose-1,6-bisphosphatase II / sedoheptulose-1,7-bisphosphatase: glpX (HWV54_00790).
* D-Fructose 1,6-bisphosphate <=> D-Glyceraldehyde 3-phosphate. D-Fructose 1,6-bisphosphate <=> Glycerone phosphate + D-Glyceraldehyde 3-phosphate (R01068, EC 4.1.2.13). Catalysed by fructose-bisphosphate aldolase, class I: HWV54_03195.
* D-Glyceraldehyde 3-phosphate <=> Glycerone phosphate (R01015, EC 5.3.1.1). Catalysed by triosephosphate isomerase (TIM): HWV54_06280.
* D-Fructose 1-phosphate <=> Glycerone phosphate + D-Glyceraldehyde (R02568, EC 4.1.2.13). Catalysed by fructose-bisphosphate aldolase, class I: HWV54_03195.
* D-Mannose => D-Mannose 6-phosphate. Protein N(pi)-phospho-L-histidine + D-Mannose <=> Protein histidine + D-Mannose 6-phosphate (R02630, EC 2.7.1.191). Catalysed by mannose PTS system EIIA component: HWV54_04220.
